RNA processing > mRNA silencing > miRNA pathway > DCL1-HYL1 miRNA biogenesis complex > component SERRATE
Tarenaya hassleriana, MapMan bin assignment (PLAZA 5.0)

Identifier: 16.9.2.1.3
Parent bin: RNA processing > mRNA silencing > miRNA pathway > DCL1-HYL1 miRNA biogenesis complex

Genes assigned to this bin (3):
- THA.LOC104801503
- THA.LOC104816965
- THA.LOC104826477
